# Dilated cardiomyopathy - Phocoena sinus (vaquita)
KEGG pathway psiu05414
Organism: Phocoena sinus (vaquita) (Eukaryotes > Animals > Mammals > Artiodactyla)
Derived from the reference map by orthology, which does not show that the pathway is active here.
Class: Human Diseases > Cardiovascular disease

Dilated cardiomyopathy (DCM) is a heart muscle disease characterised by dilation and impaired contraction of the left or both ventricles that results in progressive heart failure and sudden cardiac death from ventricular arrhythmia. Genetically inherited forms of DCM ("familial" DCM) have been identified in 25-35% of patients presenting with this disease, and the inherited gene defects are an important cause of "familial" DCM. The pathophysiology may be separated into two categories: defects in force generation and defects in force transmission. In cases where an underlying pathology cannot be identified, the patient is diagnosed with an "idiopathic" DCM. Current hypotheses regarding causes of "idiopathic" DCM focus on myocarditis induced by enterovirus and subsequent autoimmune myocardium impairments. Antibodies to the beta1-adrenergic receptor (beta1AR), which are detected in a substantial number of patients with "idiopathic" DCM, may increase the concentration of intracellular cAMP and intracellular Ca2+, a condition often leading to a transient hyper-performance of the heart followed by depressed heart function and heart failure.

[Interactions and regulation (reference wiring, genes placed by orthology)]
  LAMA2/LAMA1 binds DAG1.
  DAG1 binds DAG1.
  DAG1 binds DMD and the complex of SGCD + SGCG/SGCZ + SGCB + SGCA/SGCE.
  DMD binds ACTB/ACTG1.
  The complex of ITGA1 group (ITGA1, ITGA2, ITGA2B, ITGA3, ITGA4, ITGA5, ITGA6, ITGA7, ITGA8, ITGA9, ITGA10, ITGA11, ITGAV) + ITGB1 group (ITGB1, ITGB3, ITGB4, ITGB5, ITGB6, ITGB7, ITGB8) binds ACTB/ACTG1.
  SSPN binds the complex of SGCD + SGCG/SGCZ + SGCB + SGCA/SGCE.
  CAV3 binds NOS1.
  NOS1 binds the complex of SNTA1/SNTB1/SNTB2 + DTNA + DMD.
  ADRB1 activates GNAS/116740990 [GNAS].
  GNAS/116740990 [GNAS] activates ADCY1 group (ADCY1, ADCY2, ADCY3, ADCY4, ADCY5, ADCY6, ADCY7, ADCY8, ADCY9).
  ADCY1 group activates 3',5'-Cyclic AMP.
  3',5'-Cyclic AMP activates PRKACA/PRKACB.
  PRKACA/PRKACB activates CACNA1C group (CACNA1C, CACNA1D, CACNA1F, CACNA1S, CACNB1, CACNB2, CACNB3, CACNB4, CACNA2D1, CACNA2D2, CACNA2D3, CACNA2D4, CACNG1, CACNG2, CACNG3, CACNG4, CACNG5, CACNG6, CACNG7, CACNG8) and RYR2 by phosphorylation.
  PRKACA/PRKACB inhibits PLN by phosphorylation.
  PLN inhibits ATP2A2/ATP2A1/ATP2A3.
  TNNC1 binds TNNI3 and TNNT2.
  TNNT2 binds TNNI3 and TPM1 group (TPM1, TPM2, TPM3, TPM4, 116753490 [TPM3], 116747113 [TPM4]).
  TNNI3 binds ACTC1.
  ACTC1 binds TPM1 group and MYH6/116748856 [MYH6_7].
  MYH6/116748856 [MYH6_7] binds MYL3 and MYL2.
  MYBPC3 binds MYH6/116748856 [MYH6_7].

[Genes]
  TNF (116762489): tumor necrosis factor [K03156]
  ADRB1 (116741698): beta-1 adrenergic receptor [K04141]
  PRKACA (116751566): cAMP-dependent protein kinase catalytic subunit alpha [K04345; EC 2.7.11.11]
  PRKACB (116754197): cAMP-dependent protein kinase catalytic subunit beta isoform X1 [K04345; EC 2.7.11.11]
  GNAS (116740988): guanine nucleotide-binding protein G(s) subunit alpha isoforms XLas isoform X1 [K04632]
  116740990: neuroendocrine secretory protein 55-like [K04632]
  CACNA1C (116760103): LOW QUALITY PROTEIN: voltage-dependent L-type calcium channel subunit alpha-1C [K04850]
  CACNA1D (116762723): voltage-dependent L-type calcium channel subunit alpha-1D isoform X1 [K04851]
  CACNA1F (116747382): LOW QUALITY PROTEIN: voltage-dependent L-type calcium channel subunit alpha-1F [K04853]
  CACNA1S (116739924): voltage-dependent L-type calcium channel subunit alpha-1S [K04857]
  CACNA2D1 (116759402): voltage-dependent calcium channel subunit alpha-2/delta-1 isoform X1 [K04858]
  CACNA2D2 (116762009): voltage-dependent calcium channel subunit alpha-2/delta-2 isoform X1 [K04859]
  CACNA2D3 (116762285): voltage-dependent calcium channel subunit alpha-2/delta-3 [K04860]
  CACNA2D4 (116761251): voltage-dependent calcium channel subunit alpha-2/delta-4 [K04861]
  CACNB1 (116746058): LOW QUALITY PROTEIN: voltage-dependent L-type calcium channel subunit beta-1 [K04862]
  CACNB2 (116748886): voltage-dependent L-type calcium channel subunit beta-2 [K04863]
  CACNB3 (116760842): voltage-dependent L-type calcium channel subunit beta-3 isoform X1 [K04864]
  CACNB4 (116757004): voltage-dependent L-type calcium channel subunit beta-4 isoform X1 [K04865]
  CACNG1 (116746298): voltage-dependent calcium channel gamma-1 subunit [K04866]
  CACNG2 (116760006): voltage-dependent calcium channel gamma-2 subunit [K04867]
  CACNG3 (116739538): voltage-dependent calcium channel gamma-3 subunit [K04868]
  CACNG4 (116745927): voltage-dependent calcium channel gamma-4 subunit isoform X1 [K04869]
  CACNG5 (116746064): voltage-dependent calcium channel gamma-5 subunit [K04870]
  CACNG6 (116743843): LOW QUALITY PROTEIN: voltage-dependent calcium channel gamma-6 subunit [K04871]
  CACNG7 (116743848): voltage-dependent calcium channel gamma-7 subunit [K04872]
  CACNG8 (116744047): LOW QUALITY PROTEIN: voltage-dependent calcium channel gamma-8 subunit [K04873]
  RYR2 (116741907): LOW QUALITY PROTEIN: ryanodine receptor 2 [K04962]
  IGF1 (116760902): LOW QUALITY PROTEIN: insulin-like growth factor I [K05459]
  LAMA2 (116763252): LOW QUALITY PROTEIN: laminin subunit alpha-2 [K05637]
  LAMA1 (116765008): laminin subunit alpha-1 [K05637]
  ACTB (116739532): actin, cytoplasmic 1 isoform X1 [K05692]
  ACTG1 (116745324): actin, cytoplasmic 2 [K05692]
  ITGB1 (116748884): integrin beta-1 isoform X1 [K05719]
  SLC8A2 (116744196): sodium/calcium exchanger 2 isoform X1 [K05849]
  SLC8A3 (116749836): sodium/calcium exchanger 3 isoform X1 [K05849]
  SLC8A1 (116763940): sodium/calcium exchanger 1 isoform X1 [K05849]
  PLN (116763505): cardiac phospholamban [K05852]
  ATP2A2 (116738913): sarcoplasmic/endoplasmic reticulum calcium ATPase 2 isoform X1 [K05853; EC 7.2.2.10]
  ATP2A1 (116740335): sarcoplasmic/endoplasmic reticulum calcium ATPase 1 [K05853; EC 7.2.2.10]
  ATP2A3 (116745111): sarcoplasmic/endoplasmic reticulum calcium ATPase 3 isoform X1 [K05853; EC 7.2.2.10]
  TNNC1 (116762312): troponin C, slow skeletal and cardiac muscles [K05865]
  DAG1 (116762000): dystroglycan [K06265]
  ITGA2B (116746301): integrin alpha-IIb isoform X1 [K06476]
  ITGA1 (116750743): integrin alpha-1 isoform X1 [K06480]
  ITGA2 (116750842): integrin alpha-2 [K06481]
  ITGA3 (116745368): integrin alpha-3 isoform X1 [K06482]
  ITGA4 (116756296): integrin alpha-4 isoform X1 [K06483]
  ITGA5 (116760042): integrin alpha-5 isoform X1 [K06484]
  ITGA6 (116756709): integrin alpha-6 isoform X1 [K06485]
  ITGAV (116757071): integrin alpha-V isoform X1 [K06487]
  ITGB3 (116746035): integrin beta-3 [K06493]
  ITGB4 (116746323): integrin beta-4 isoform X1 [K06525]
  ITGA7 (116760594): integrin alpha-7 isoform X1 [K06583]
  ITGA8 (116749001): integrin alpha-8 isoform X1 [K06584]
  ITGA9 (116762719): integrin alpha-9 [K06585]
  ITGA10 (116745510): integrin alpha-10 [K06586]
  ITGA11 (116748382): LOW QUALITY PROTEIN: integrin alpha-11 [K06587]
  ITGB5 (116752555): integrin beta-5 isoform X1 [K06588]
  ITGB6 (116757047): integrin beta-6 isoform X1 [K06589]
  ITGB7 (116760356): integrin beta-7 [K06590]
  ITGB8 (116759316): integrin beta-8 isoform X1 [K06591]
  DES (116756690): desmin [K07610]
  ADCY1 (116759445): adenylate cyclase type 1 [K08041; EC 4.6.1.1]
  ADCY2 (116752275): adenylate cyclase type 2 [K08042; EC 4.6.1.1]
  ADCY3 (116764233): adenylate cyclase type 3 isoform X1 [K08043; EC 4.6.1.1]
  ADCY4 (116749116): adenylate cyclase type 4 isoform X1 [K08044; EC 4.6.1.1]
  ADCY5 (116753224): adenylate cyclase type 5 [K08045; EC 4.6.1.1]
  ADCY6 (116760787): adenylate cyclase type 6 isoform X1 [K08046; EC 4.6.1.1]
  ADCY7 (116744731): adenylate cyclase type 7 [K08047; EC 4.6.1.1]
  ADCY8 (116742406): adenylate cyclase type 8 [K08048; EC 4.6.1.1]
  ADCY9 (116740403): adenylate cyclase type 9 [K08049; EC 4.6.1.1]
  TPM3 (116739990): tropomyosin alpha-3 chain isoform X1 [K09290]
  116753490: tropomyosin alpha-3 chain-like [K09290]
  AGT (116742047): angiotensinogen [K09821]
  MYL2 (116738885): myosin regulatory light chain 2, ventricular/cardiac muscle isoform [K10351]
  DMD (116747038): dystrophin [K10366]
  TPM1 (116749016): tropomyosin alpha-1 chain isoform X1 [K10373]
  TPM2 (116755712): tropomyosin beta chain isoform X1 [K10374]
  116747113: tropomyosin alpha-4 chain-like [K10375]
  TPM4 (116752207): tropomyosin alpha-4 chain isoform X1 [K10375]
  TNNI3 (116743854): troponin I, cardiac muscle isoform X1 [K12044]
  TNNT2 (116743708): troponin T, cardiac muscle isoform X1 [K12045]
  ACTC1 (116749865): actin, alpha cardiac muscle 1 [K12314]
  SGCD (116751815): delta-sarcoglycan [K12563]
  SGCG (116743162): gamma-sarcoglycan [K12564]
  SGCA (116745193): alpha-sarcoglycan [K12565]
  SGCB (116754372): beta-sarcoglycan [K12566]
  TTN (116756536): LOW QUALITY PROTEIN: titin [K12567; EC 2.7.11.1]
  MYBPC3 (116758703): myosin-binding protein C, cardiac-type [K12568]
  LMNA (116757199): lamin isoform X1 [K12641]
  MYL3 (116762302): myosin light chain 3 isoform X1 [K12749]
  CAV3 (116762713): caveolin-3 [K12959]
  NOS1 (116738822): nitric oxide synthase, brain [K13240; EC 1.14.13.39]
  TGFB1 (116743550): transforming growth factor beta-1 proprotein isoform X1 [K13375]
  TGFB2 (116747679): transforming growth factor beta-2 proprotein isoform X1 [K13376]
  TGFB3 (116749145): transforming growth factor beta-3 proprotein [K13377]
  MYH6 (116748855): myosin-6 [K17751]
  116748856: myosin-7 [K17751]
  SSPN (116760887): sarcospan [K22194]
  SNTA1 (116739655): alpha-syntrophin [K24063]
  SNTB1 (116742320): beta-syntrophin [K24064]
  SNTB2 (116743579): beta-syntrophin [K24064]
  DTNA (116739002): dystrobrevin alpha [K26998]
  SGCE (116759578): epsilon-sarcoglycan [K27061]
  SGCZ (116746753): zeta-sarcoglycan [K27062]
